Lipoprotein biosynthesis (N-acyl transfer) in Pseudomonas jinjuensis

Class: Protein modification. Proteins placed by automatic annotation (unreviewed entries).

Member: apolipoprotein N-acyltransferase (EC 2.3.1.269). Genes: lnt (SAMN05216193_10749, A0A1H0G453)
  N-terminal S-1,2-diacyl-sn-glyceryl-L-cysteinyl-[lipoprotein] + a glycerophospholipid = N-acyl-S-1,2-diacyl-sn-glyceryl-L-cysteinyl-[lipoprotein] + a 2-acyl-sn-glycero-3-phospholipid + H(+) [RHEA:48228]
